Protein glycosylation in Paenibacillus etheri

Class: Protein modification. Proteins placed by automatic annotation (unreviewed entries).

Other members. Genes: UQ64_02950 (A0A0W1AQ25), UQ64_05105 (A0A0W1B4C5)
